A KEGG organism pathway
Organism: Vibrio paracholerae (Prokaryotes > Bacteria > other Gammaproteobacteria > Vibrio)
Projected from a reference pathway through KEGG orthologs, so not all of it need apply to this organism.

[Reaction sequence 1]
1. L-Aspartate => Iminoaspartate. L-Aspartate + Oxygen <=> Iminoaspartate + Hydrogen peroxide (R00481, EC 1.4.3.16). Catalysed by L-aspartate oxidase: nadB (SA104470976_00359).
2. Iminoaspartate => Quinolinate. Quinolinate + 2 H2O + Orthophosphate <=> Iminoaspartate + Glycerone phosphate (R04292, EC 2.5.1.72). Catalysed by quinolinate synthase: nadA (SA104470976_01547).
3. Quinolinate => Nicotinate D-ribonucleotide. Nicotinate D-ribonucleotide + Diphosphate + CO2 <=> Quinolinate + 5-Phospho-alpha-D-ribose 1-diphosphate (R03348, EC 2.4.2.19). Catalysed by nicotinate-nucleotide pyrophosphorylase (carboxylating): nadC (SA104470976_00404).
4. Nicotinate D-ribonucleotide <=> Deamino-NAD+. ATP + Nicotinate D-ribonucleotide <=> Diphosphate + Deamino-NAD+ (R03005, EC 2.7.7.18). Catalysed by nicotinate-nucleotide adenylyltransferase: nadD (SA104470976_03068).
5. Deamino-NAD+ => NAD+. ATP + Deamino-NAD+ + Ammonia <=> AMP + Diphosphate + NAD+ (R00189, EC 6.3.1.5). Catalysed by NAD+ synthase: nadE (SA104470976_03067).

[Further reactions]
* Succinate semialdehyde => Succinate. Succinate semialdehyde + NAD+ + H2O <=> Succinate + NADH + H+ (R00713, EC 1.2.1.16). Catalysed by succinate-semialdehyde dehydrogenase / glutarate-semialdehyde dehydrogenase: gabD (SA104470976_01467).
* Succinate semialdehyde => Succinate. Succinate semialdehyde + NADP+ + H2O <=> Succinate + NADPH + H+ (R00714, EC 1.2.1.16, 1.2.1.79). Catalysed by succinate-semialdehyde dehydrogenase / glutarate-semialdehyde dehydrogenase: gabD.
* Nicotinate D-ribonucleotide <=> Nicotinate. Nicotinate D-ribonucleotide + Diphosphate + ADP + Orthophosphate <=> Nicotinate + 5-Phospho-alpha-D-ribose 1-diphosphate + ATP + H2O + H+ (R01724, EC 6.3.4.21). Catalysed by nicotinate phosphoribosyltransferase: pncB2 (SA104470976_02976).
* Nicotinate D-ribonucleotide => Nicotinate D-ribonucleoside. Nicotinate D-ribonucleotide + H2O <=> Nicotinate D-ribonucleoside + Orthophosphate (R03346, EC 3.1.3.5). Catalysed by 5'-nucleotidase: SA104470976_03312; 5'/3'-nucleotidase: surE (SA104470976_02196); 5'-nucleotidase / UDP-sugar diphosphatase: ushA (SA104470976_00650).
* Nicotinate D-ribonucleoside <=> Nicotinate. Nicotinate D-ribonucleoside + Orthophosphate <=> Nicotinate + alpha-D-Ribose 1-phosphate + H+ (R02295, EC 2.4.2.1). Catalysed by purine-nucleoside phosphorylase: deoD (SA104470976_00475), deoD-2 (SA104470976_02825).
* Deamino-NAD+ => Nicotinate D-ribonucleotide. Deamino-NAD+ + H2O <=> AMP + Nicotinate D-ribonucleotide (R03004, EC 3.6.1.22, 3.6.1.9). Catalysed by NAD+ diphosphatase: nudC (SA104470976_02393); nucleoside triphosphate diphosphatase: mazG (SA104470976_00377).
* Nicotinamide => Nicotinate. Nicotinamide + H2O <=> Nicotinate + Ammonia (R01268, EC 3.5.1.19). Catalysed by nicotinamidase/pyrazinamidase: SA104470976_03463.
* NAD+ => Nicotinamide D-ribonucleotide. NAD+ + H2O <=> AMP + Nicotinamide D-ribonucleotide (R00103, EC 3.6.1.22, 3.6.1.9). Catalysed by NAD+ diphosphatase: nudC; nucleoside triphosphate diphosphatase: mazG.
* Nicotinamide D-ribonucleotide <=> NAD+. ATP + Nicotinamide D-ribonucleotide <=> Diphosphate + NAD+ (R00137, EC 2.7.7.18). Catalysed by nicotinate-nucleotide adenylyltransferase: nadD.
* NAD+ => NADP+. ATP + NAD+ <=> ADP + NADP+ (R00104, EC 2.7.1.23). Catalysed by NAD+ kinase: ppnK (SA104470976_01908).
* NAD+ <=> NADP+. NADPH + NAD+ <=> NADP+ + NADH (R00112, EC 1.6.1.1). Catalysed by NAD(P) transhydrogenase: sthA (SA104470976_02588).
* NAD+ => Nicotinamide. NAD+ + Histone N6-acetyl-L-lysine + H2O <=> Nicotinamide + Histone-L-lysine + O-Acetyl-ADP-ribose + H+ (R10633, EC 2.3.1.286). Catalysed by NAD-dependent protein deacetylase/lipoamidase: cobB (SA104470976_01244).
* NAD+ => Nicotinamide. NAD+ + Protein N6-acetyl-L-lysine + H2O <=> Nicotinamide + Protein lysine + O-Acetyl-ADP-ribose + H+ (R10634, EC 2.3.1.286). Catalysed by NAD-dependent protein deacetylase/lipoamidase: cobB.
* NAD+ <=> NADP+. NADPH + NAD+ + H+ <=> NADP+ + NADH + H+ (R13176, EC 7.1.1.1). Catalysed by proton-translocating NAD(P)+ transhydrogenase subunit alpha: pntA (SA104470976_03328); proton-translocating NAD(P)+ transhydrogenase subunit beta: pntB (SA104470976_03329).
* Nicotinamide D-ribonucleotide => Nicotinate D-ribonucleotide. Nicotinamide D-ribonucleotide + H2O <=> Nicotinate D-ribonucleotide + Ammonia (R02322, EC 3.5.1.42). Catalysed by nicotinamide-nucleotide amidase: ygaD (SA104470976_02186).
* Nicotinamide D-ribonucleotide => Nicotinamide-beta-riboside. Nicotinamide D-ribonucleotide + H2O <=> Nicotinamide-beta-riboside + Orthophosphate (R02323, EC 3.1.3.5). Catalysed by 5'-nucleotidase: SA104470976_03312; 5'/3'-nucleotidase: surE; 5'-nucleotidase / UDP-sugar diphosphatase: ushA.
* Nicotinamide-beta-riboside <=> Nicotinamide. Nicotinamide-beta-riboside + Orthophosphate <=> Nicotinamide + alpha-D-Ribose 1-phosphate (R02294, EC 2.4.2.1). Catalysed by purine-nucleoside phosphorylase: deoD, deoD-2.

The pathway described above: Nicotinate and nicotinamide metabolism - Vibrio paracholerae
KEGG pathway vpl00760
Class: Metabolism > Metabolism of cofactors and vitamins

[Modules complete in this genome]
* NAD biosynthesis, aspartate => quinolinate => NAD (M00115)
